One subsystem of AGORA2 Olegusella massiliensis DSM 101849, a genome-scale metabolic model of Olegusella massiliensis DSM 101849, version 2.01: 7 reactions and 4 genes.
Reactions are grouped by the subsystem they have in other AGORA2 strains.

1. 5-Nucleotidase (IMP), EC 3.1.3.5, 3.1.3.99
   H2O + IMP => Inosine + phosphate  (cytoplasm)
   Genes: BN4314_RS03675

2. Purine-Nucleoside Phosphorylase (Inosine), EC 2.4.2.1, 2.4.2.15
   Inosine + phosphate <=> Hypoxanthine + alpha-D-Ribose 1-phosphate  (cytoplasm)
   Genes: BN4314_RS05690 or BN4314_RS03080

3. Purine-Nucleoside Phosphorylase (Deoxyinosine), EC 2.4.2.1, 2.4.2.4
   Deoxyinosine + phosphate <=> 2-Deoxy-D-ribose 1-phosphate + Hypoxanthine  (cytoplasm)
   Genes: BN4314_RS05690 or BN4314_RS03080

4. Purine-Nucleoside Phosphorylase (Deoxyadenosine), EC 2.4.2.1
   2-deoxyadenosine + phosphate <=> 2-Deoxy-D-ribose 1-phosphate + Adenine  (cytoplasm)
   Genes: BN4314_RS05690 or BN4314_RS03080

5. Purine-Nucleoside Phosphorylase (Deoxyguanosine), EC 2.4.2.1, 2.4.2.4
   Deoxyguanosine + phosphate <=> 2-Deoxy-D-ribose 1-phosphate + Guanine  (cytoplasm)
   Genes: BN4314_RS03080 or BN4314_RS05690

6. Purine-Nucleoside Phosphorylase (Guanosine), EC 2.4.2.1, 2.4.2.15
   Guanosine + phosphate <=> Guanine + alpha-D-Ribose 1-phosphate  (cytoplasm)
   Genes: BN4314_RS03080 or BN4314_RS05690

7. Guanosine 5-Triphosphate Pyrophosphohydrolase, EC 3.6.1.19
   GTP + H2O => GMP + H+ + Diphosphate  (cytoplasm)
   Genes: BN4314_RS03685

Genes: BN4314_RS03675, BN4314_RS05690, BN4314_RS03080, BN4314_RS03685

Subsystem: Purine catabolism